Organism: Geomonas terrae. Proteins placed by automatic annotation (unreviewed entries).

Sub-pathway: 3-deoxy-D-manno-octulosonate from D-ribulose 5-phosphate
Step 2 of 3: 3-deoxy-8-phosphooctulonate synthase (EC 2.5.1.55). Genes: kdsA (E4633_16540, A0A4S1CC83)
  D-arabinose 5-phosphate + phosphoenolpyruvate + H2O = 3-deoxy-alpha-D-manno-2-octulosonate-8-phosphate + phosphate [RHEA:14053]

Pathway: 3-deoxy-D-manno-octulosonate biosynthesis (carbohydrate biosynthesis) in Geomonas terrae.
